# Zpz_sc00686.1.g00070.1.sm.mk targets (part 14 of 15)

Organism: Zoysia pacifica
Source: PlantRegMap

Genes with the motif in their promoter, continued:
Zpz_sc01322.1.g00090.1.sm.mkhc, Zpz_sc03956.1.g00010.1.am.mk, Zpz_sc03075.1.g00120.1.sm.mk, Zpz_sc00365.1.g00180.1.sm.mkhc, Zpz_sc02025.1.g00050.1.am.mkhc, Zpz_sc02680.1.g00040.1.am.mk, Zpz_sc01144.1.g00070.1.es.mkhc, Zpz_sc05387.1.g00020.1.am.mk, Zpz_sc01021.1.g00040.1.am.mk, Zpz_sc00016.1.g00190.1.sm.mk, Zpz_sc00443.1.g00340.1.sm.mk, Zpz_sc05543.1.g00010.1.sm.mk, Zpz_sc01888.1.g00040.1.am.mk, Zpz_sc00008.1.g01110.1.am.mkhc, Zpz_sc02092.1.g00160.1.am.mk, Zpz_sc00480.1.g00180.1.am.mk, Zpz_sc01201.1.g00120.1.sm.mkhc, Zpz_sc01429.1.g00040.1.am.mk, Zpz_sc03583.1.g00060.1.am.mk, Zpz_sc00020.1.g01030.1.am.mk, Zpz_sc00730.1.g00170.1.am.mk, Zpz_sc00817.1.g00260.1.am.mk, Zpz_sc00181.1.g00440.1.am.mk, Zpz_sc02254.1.g00030.1.sm.mkhc, Zpz_sc01567.1.g00060.1.sm.mk,
Zpz_sc01247.1.g00080.1.sm.mkhc, Zpz_sc00563.1.g00300.1.sm.mkhc, Zpz_sc01516.1.g00100.1.am.mk, Zpz_sc05370.1.g00010.1.am.mk, Zpz_sc00141.1.g00440.1.am.mk, Zpz_sc00322.1.g00590.1.sm.mk, Zpz_sc00646.1.g00290.1.sm.mkhc, Zpz_sc01277.1.g00230.1.sm.mkhc, Zpz_sc00853.1.g00060.1.am.mk, Zpz_sc01536.1.g00090.1.sm.mk, Zpz_sc00046.1.g00990.1.sm.mk, Zpz_sc02146.1.g00030.1.sm.mkhc, Zpz_sc00851.1.g00020.1.am.mk, Zpz_sc01411.1.g00210.1.am.mk, Zpz_sc03910.1.g00010.1.am.mk, Zpz_sc01605.1.g00010.1.am.mk, Zpz_sc00889.1.g00150.1.sm.mkhc, Zpz_sc00605.1.g00100.1.am.mkhc, Zpz_sc00149.1.g00490.1.sm.mkhc, Zpz_sc00195.1.g00110.1.am.mk, Zpz_sc00034.1.g00480.1.am.mkhc, Zpz_sc00553.1.g00340.1.am.mk, Zpz_sc02131.1.g00070.1.am.mkhc, Zpz_sc00868.1.g00100.1.es.mkhc, Zpz_sc01352.1.g00090.1.sm.mk,
Zpz_sc02271.1.g00070.1.am.mk, Zpz_sc02468.1.g00050.1.sm.mkhc, Zpz_sc02088.1.g00100.1.sm.mkhc, Zpz_sc00288.1.g00140.1.am.mk, Zpz_sc00406.1.g00130.1.sm.mkhc, Zpz_sc00208.1.g00160.1.am.mk, Zpz_sc00676.1.g00150.1.sm.mkhc, Zpz_sc03849.1.g00010.1.sm.mkhc, Zpz_sc00322.1.g00310.1.am.mk, Zpz_sc02479.1.g00090.1.am.mk, Zpz_sc00223.1.g00060.1.am.mk, Zpz_sc00459.1.g00190.1.sm.mkhc, Zpz_sc00906.1.g00110.1.sm.mkhc, Zpz_sc00167.1.g00300.1.am.mk, Zpz_sc02275.1.g00120.1.sm.mk, Zpz_sc01454.1.g00120.1.sm.mkhc, Zpz_sc00127.1.g00610.1.sm.mkhc, Zpz_sc00090.1.g00820.1.am.mk, Zpz_sc00339.1.g00040.1.sm.mkhc, Zpz_sc01529.1.g00010.1.sm.mk, Zpz_sc02431.1.g00040.1.am.mk, Zpz_sc03599.1.g00040.1.am.mk, Zpz_sc00170.1.g00020.1.sm.mk, Zpz_sc01383.1.g00100.1.sm.mk, Zpz_sc00865.1.g00140.1.sm.mkhc,
Zpz_sc00095.1.g00480.1.am.mk, Zpz_sc01976.1.g00020.1.am.mkhc, Zpz_sc00029.1.g00270.1.sm.mkhc, Zpz_sc02634.1.g00010.1.sm.mk, Zpz_sc05060.1.g00030.1.sm.mkhc, Zpz_sc00149.1.g00610.1.sm.mk, Zpz_sc00818.1.g00200.1.sm.mkhc, Zpz_sc03281.1.g00070.1.am.mk, Zpz_sc00135.1.g00300.1.am.mk, Zpz_sc00026.1.g01210.1.sm.mkhc, Zpz_sc00579.1.g00260.1.am.mk, Zpz_sc00797.1.g00020.1.sm.mk, Zpz_sc01642.1.g00110.1.sm.mk, Zpz_sc01197.1.g00130.1.am.mk, Zpz_sc00346.1.g00130.1.sm.mk, Zpz_sc01336.1.g00020.1.am.mk, Zpz_sc00649.1.g00130.1.sm.mkhc, Zpz_sc01205.1.g00130.1.sm.mk, Zpz_sc04102.1.g00010.1.am.mk, Zpz_sc00419.1.g00340.1.am.mk, Zpz_sc02463.1.g00070.1.am.mk, Zpz_sc01047.1.g00010.1.sm.mkhc, Zpz_sc01148.1.g00100.1.am.mkhc, Zpz_sc02242.1.g00100.1.am.mk, Zpz_sc02307.1.g00180.1.sm.mk,
Zpz_sc00393.1.g00320.1.am.mk, Zpz_sc00368.1.g00260.1.sm.mkhc, Zpz_sc00291.1.g00290.1.sm.mkhc, Zpz_sc00015.1.g00120.1.am.mk, Zpz_sc03437.1.g00010.1.sm.mkhc, Zpz_sc04474.1.g00020.1.sm.mkhc, Zpz_sc01037.1.g00020.1.am.mk, Zpz_sc03312.1.g00030.1.sm.mkhc, Zpz_sc03745.1.g00010.1.am.mkhc, Zpz_sc00721.1.g00270.1.sm.mkhc, Zpz_sc07062.1.g00010.1.am.mk, Zpz_sc00844.1.g00170.1.sm.mkhc, Zpz_sc00635.1.g00260.1.am.mk, Zpz_sc01527.1.g00070.1.sm.mkhc, Zpz_sc00165.1.g00040.1.sm.mkhc, Zpz_sc02572.1.g00100.1.sm.mkhc, Zpz_sc03087.1.g00010.1.am.mk, Zpz_sc00007.1.g01730.1.sm.mkhc, Zpz_sc00099.1.g00020.1.am.mk, Zpz_sc02627.1.g00120.1.am.mkhc, Zpz_sc00058.1.g00080.1.sm.mkhc, Zpz_sc01088.1.g00130.1.sm.mkhc, Zpz_sc07194.1.g00010.1.sm.mk, Zpz_sc00165.1.g00170.1.am.mk, Zpz_sc00426.1.g00330.1.sm.mk,
Zpz_sc02193.1.g00100.1.sm.mk, Zpz_sc03098.1.g00050.1.am.mkhc, Zpz_sc01167.1.g00080.1.sm.mkhc, Zpz_sc02548.1.g00020.1.am.mk, Zpz_sc03329.1.g00020.1.am.mk, Zpz_sc02540.1.g00060.1.sm.mkhc, Zpz_sc00482.1.g00010.1.am.mk, Zpz_sc02947.1.g00030.1.sm.mk, Zpz_sc04610.1.g00040.1.am.mk, Zpz_sc00281.1.g00350.1.sm.mkhc, Zpz_sc03837.1.g00070.1.sm.mk, Zpz_sc01189.1.g00210.1.am.mk, Zpz_sc01819.1.g00020.1.sm.mkhc, Zpz_sc01483.1.g00200.1.sm.mkhc, Zpz_sc00235.1.g00040.1.sm.mk, Zpz_sc00036.1.g00070.1.sm.mk, Zpz_sc00058.1.g00570.1.sm.mkhc, Zpz_sc00174.1.g00450.1.sm.mkhc, Zpz_sc01128.1.g00050.1.sm.mkhc, Zpz_sc00088.1.g00410.1.am.mk, Zpz_sc00607.1.g00090.1.sm.mkhc, Zpz_sc00020.1.g00740.1.sm.mk, Zpz_sc00592.1.g00030.1.am.mk, Zpz_sc00008.1.g01250.1.sm.mk, Zpz_sc01543.1.g00010.1.sm.mk,
Zpz_sc02696.1.g00020.1.am.mk, Zpz_sc01118.1.g00150.1.sm.mkhc, Zpz_sc00890.1.g00050.1.am.mk, Zpz_sc00314.1.g00170.1.am.mk, Zpz_sc04192.1.g00030.1.am.mk, Zpz_sc04946.1.g00020.1.am.mk, Zpz_sc02696.1.g00010.1.am.mk, Zpz_sc03597.1.g00090.1.am.mk, Zpz_sc01330.1.g00180.1.am.mk, Zpz_sc00261.1.g00570.1.sm.mkhc, Zpz_sc00167.1.g00140.1.sm.mkhc, Zpz_sc02761.1.g00080.1.am.mkhc, Zpz_sc04157.1.g00030.1.am.mkhc, Zpz_sc02613.1.g00010.1.sm.mk, Zpz_sc00550.1.g00160.1.sm.mk, Zpz_sc01780.1.g00020.1.am.mk, Zpz_sc01622.1.g00040.1.sm.mkhc, Zpz_sc00088.1.g00390.1.am.mkhc, Zpz_sc01078.1.g00310.1.am.mk, Zpz_sc02641.1.g00020.1.am.mk, Zpz_sc00635.1.g00180.1.am.mkhc, Zpz_sc01368.1.g00170.1.am.mk, Zpz_sc00773.1.g00090.1.am.mk, Zpz_sc03592.1.g00060.1.sm.mkhc, Zpz_sc02182.1.g00090.1.sm.mkhc,
Zpz_sc01879.1.g00140.1.sm.mkhc, Zpz_sc05623.1.g00020.1.sm.mk, Zpz_sc00977.1.g00070.1.sm.mkhc, Zpz_sc00084.1.g00570.1.sm.mkhc, Zpz_sc00423.1.g00150.1.am.mk, Zpz_sc00018.1.g00300.1.am.mk, Zpz_sc00532.1.g00240.1.sm.mk, Zpz_sc00484.1.g00090.1.am.mk, Zpz_sc01012.1.g00160.1.am.mk, Zpz_sc03028.1.g00010.1.sm.mkhc, Zpz_sc01946.1.g00030.1.sm.mk, Zpz_sc00854.1.g00350.1.sm.mkhc, Zpz_sc02882.1.g00090.1.am.mk, Zpz_sc02569.1.g00020.1.am.mk, Zpz_sc04913.1.g00010.1.am.mk, Zpz_sc00188.1.g00330.1.sm.mkhc, Zpz_sc01771.1.g00120.1.sm.mkhc, Zpz_sc00365.1.g00110.1.sm.mk, Zpz_sc00004.1.g01130.1.sm.mkhc, Zpz_sc00160.1.g00050.1.am.mk, Zpz_sc02378.1.g00080.1.am.mk, Zpz_sc00712.1.g00070.1.sm.mkhc, Zpz_sc06513.1.g00010.1.sm.mk, Zpz_sc00779.1.g00130.1.am.mk, Zpz_sc02116.1.g00110.1.sm.mk,
Zpz_sc02448.1.g00060.1.am.mk, Zpz_sc01511.1.g00120.1.am.mk, Zpz_sc00117.1.g00060.1.am.mk, Zpz_sc00084.1.g00550.1.sm.mkhc, Zpz_sc01479.1.g00120.1.sm.mkhc, Zpz_sc00135.1.g00230.1.sm.mk, Zpz_sc06392.1.g00020.1.am.mkhc, Zpz_sc00029.1.g01030.1.am.mk, Zpz_sc00446.1.g00040.1.am.mk, Zpz_sc00018.1.g00170.1.am.mk, Zpz_sc00298.1.g00300.1.sm.mkhc, Zpz_sc04209.1.g00030.1.sm.mkhc, Zpz_sc00628.1.g00390.1.am.mk, Zpz_sc00259.1.g00500.1.am.mk, Zpz_sc02155.1.g00160.1.sm.mk, Zpz_sc00081.1.g00090.1.sm.mk, Zpz_sc00167.1.g00280.1.sm.mk, Zpz_sc00195.1.g00250.1.es.mkhc, Zpz_sc00900.1.g00080.1.am.mkhc, Zpz_sc01148.1.g00150.1.sm.mkhc, Zpz_sc00668.1.g00100.1.sm.mkhc, Zpz_sc00464.1.g00110.1.sm.mkhc, Zpz_sc00167.1.g00110.1.am.mkhc, Zpz_sc00964.1.g00020.1.sm.mk, Zpz_sc04523.1.g00030.1.am.mk,
Zpz_sc02776.1.g00020.1.am.mk, Zpz_sc01394.1.g00100.1.am.mk, Zpz_sc00591.1.g00020.1.sm.mkhc, Zpz_sc00011.1.g00130.1.am.mk, Zpz_sc00998.1.g00250.1.am.mk, Zpz_sc00148.1.g00170.1.sm.mkhc, Zpz_sc00228.1.g00150.1.sm.mk, Zpz_sc02891.1.g00040.1.am.mk, Zpz_sc01003.1.g00210.1.sm.mk, Zpz_sc04860.1.g00020.1.sm.mkhc, Zpz_sc01579.1.g00040.1.sm.mk, Zpz_sc03507.1.g00020.1.am.mk, Zpz_sc01963.1.g00060.1.sm.mkhc, Zpz_sc02195.1.g00120.1.am.mk, Zpz_sc04790.1.g00010.1.sm.mkhc, Zpz_sc00399.1.g00050.1.am.mk, Zpz_sc00189.1.g00130.1.sm.mk, Zpz_sc00148.1.g00700.1.sm.mkhc, Zpz_sc00026.1.g00340.1.sm.mkhc, Zpz_sc00763.1.g00070.1.sm.mkhc, Zpz_sc02446.1.g00120.1.sm.mkhc, Zpz_sc02812.1.g00070.1.sm.mkhc, Zpz_sc00096.1.g00390.1.am.mk, Zpz_sc00484.1.g00100.1.sm.mkhc, Zpz_sc05419.1.g00010.1.am.mk,
Zpz_sc01842.1.g00060.1.am.mkhc, Zpz_sc00179.1.g00180.1.es.mkhc, Zpz_sc00007.1.g00020.1.am.mk, Zpz_sc01914.1.g00100.1.sm.mk, Zpz_sc02985.1.g00040.1.am.mk, Zpz_sc00289.1.g00180.1.sm.mkhc, Zpz_sc00057.1.g00080.1.am.mk, Zpz_sc00014.1.g00290.1.am.mk, Zpz_sc03120.1.g00020.1.am.mk, Zpz_sc01291.1.g00180.1.am.mk, Zpz_sc00107.1.g00470.1.sm.mkhc, Zpz_sc00015.1.g00590.1.sm.mkhc, Zpz_sc00960.1.g00130.1.sm.mk, Zpz_sc01458.1.g00140.1.am.mkhc, Zpz_sc03706.1.g00020.1.sm.mk, Zpz_sc00210.1.g00340.1.sm.mkhc, Zpz_sc02229.1.g00110.1.am.mk, Zpz_sc00292.1.g00050.1.am.mk, Zpz_sc00196.1.g00420.1.am.mk, Zpz_sc02937.1.g00060.1.sm.mkhc, Zpz_sc00689.1.g00020.1.am.mkhc, Zpz_sc01075.1.g00090.1.sm.mkhc, Zpz_sc00046.1.g00800.1.am.mkhc, Zpz_sc01312.1.g00060.1.sm.mk, Zpz_sc01397.1.g00170.1.am.mk,
Zpz_sc00939.1.g00250.1.am.mk, Zpz_sc00124.1.g00120.1.am.mk, Zpz_sc00545.1.g00070.1.am.mk, Zpz_sc00206.1.g00420.1.sm.mkhc, Zpz_sc11517.1.g00010.1.am.mk, Zpz_sc03994.1.g00010.1.sm.mk, Zpz_sc00593.1.g00020.1.sm.mk, Zpz_sc01478.1.g00030.1.am.mk, Zpz_sc00307.1.g00060.1.sm.mkhc, Zpz_sc00373.1.g00310.1.sm.mkhc, Zpz_sc03566.1.g00020.1.am.mk, Zpz_sc00259.1.g00270.1.am.mk, Zpz_sc00058.1.g00610.1.am.mk, Zpz_sc00050.1.g00400.1.sm.mkhc, Zpz_sc04642.1.g00020.1.sm.mk, Zpz_sc01341.1.g00090.1.sm.mk, Zpz_sc01860.1.g00100.1.sm.mkhc, Zpz_sc00005.1.g00460.1.am.mk, Zpz_sc00404.1.g00200.1.sm.mk, Zpz_sc02463.1.g00080.1.am.mk, Zpz_sc00241.1.g00190.1.am.mk, Zpz_sc09332.1.g00010.1.sm.mk, Zpz_sc00117.1.g00170.1.am.mk, Zpz_sc00865.1.g00170.1.sm.mk, Zpz_sc01092.1.g00150.1.sm.mkhc,
Zpz_sc01066.1.g00090.1.sm.mk, Zpz_sc01820.1.g00050.1.sm.mk, Zpz_sc00355.1.g00310.1.am.mkhc, Zpz_sc01287.1.g00170.1.am.mk, Zpz_sc01047.1.g00210.1.sm.mk, Zpz_sc00036.1.g00580.1.am.mk, Zpz_sc00433.1.g00330.1.sm.mk, Zpz_sc01052.1.g00060.1.am.mk, Zpz_sc00095.1.g00030.1.sm.mkhc, Zpz_sc02171.1.g00080.1.sm.mk, Zpz_sc01862.1.g00030.1.sm.mk, Zpz_sc02438.1.g00080.1.am.mk, Zpz_sc01072.1.g00160.1.am.mk, Zpz_sc03019.1.g00070.1.sm.mk, Zpz_sc00012.1.g00330.1.am.mk, Zpz_sc00497.1.g00250.1.sm.mk, Zpz_sc00127.1.g00350.1.sm.mkhc, Zpz_sc02475.1.g00120.1.am.mk, Zpz_sc01140.1.g00090.1.am.mk, Zpz_sc02882.1.g00060.1.am.mk, Zpz_sc00015.1.g00970.1.am.mk, Zpz_sc01112.1.g00010.1.am.mk, Zpz_sc01255.1.g00100.1.sm.mk, Zpz_sc00580.1.g00100.1.sm.mkhc, Zpz_sc00727.1.g00180.1.sm.mkhc,
Zpz_sc04176.1.g00080.1.sm.mkhc, Zpz_sc02197.1.g00010.1.am.mk, Zpz_sc00459.1.g00060.1.sm.mkhc, Zpz_sc00407.1.g00210.1.sm.mk, Zpz_sc00031.1.g00450.1.sm.mkhc, Zpz_sc00243.1.g00180.1.sm.mk, Zpz_sc04484.1.g00010.1.sm.mkhc, Zpz_sc00529.1.g00210.1.sm.mk, Zpz_sc03565.1.g00030.1.sm.mk, Zpz_sc00096.1.g00520.1.sm.mk, Zpz_sc00650.1.g00260.1.sm.mkhc, Zpz_sc04902.1.g00030.1.sm.mkhc, Zpz_sc00843.1.g00110.1.sm.mkhc, Zpz_sc00036.1.g00870.1.sm.mk, Zpz_sc00504.1.g00050.1.am.mk, Zpz_sc00132.1.g00380.1.es.mkhc, Zpz_sc00095.1.g00090.1.am.mk, Zpz_sc00079.1.g00140.1.am.mk, Zpz_sc00372.1.g00250.1.es.mkhc, Zpz_sc00344.1.g00190.1.am.mk, Zpz_sc00361.1.g00350.1.sm.mkhc, Zpz_sc00015.1.g00690.1.sm.mk, Zpz_sc01834.1.g00100.1.sm.mk, Zpz_sc01716.1.g00110.1.am.mk, Zpz_sc01591.1.g00130.1.sm.mkhc,
Zpz_sc03260.1.g00030.1.am.mkhc, Zpz_sc01485.1.g00170.1.am.mk, Zpz_sc02604.1.g00070.1.am.mk, Zpz_sc00788.1.g00030.1.sm.mkhc, Zpz_sc00803.1.g00170.1.am.mk, Zpz_sc00346.1.g00120.1.sm.mk, Zpz_sc01074.1.g00120.1.am.mk, Zpz_sc02016.1.g00030.1.sm.mk, Zpz_sc00565.1.g00110.1.am.mk, Zpz_sc00148.1.g00250.1.am.mkhc, Zpz_sc04659.1.g00030.1.am.mk, Zpz_sc03997.1.g00010.1.am.mk, Zpz_sc03391.1.g00020.1.sm.mk, Zpz_sc00880.1.g00100.1.sm.mkhc, Zpz_sc00564.1.g00080.1.am.mk, Zpz_sc03109.1.g00010.1.sm.mk, Zpz_sc02549.1.g00030.1.sm.mk, Zpz_sc02977.1.g00010.1.sm.mkhc, Zpz_sc00820.1.g00200.1.sm.mk, Zpz_sc00195.1.g00210.1.am.mk, Zpz_sc00708.1.g00100.1.sm.mkhc, Zpz_sc01078.1.g00280.1.sm.mk, Zpz_sc04340.1.g00020.1.sm.mkhc, Zpz_sc00708.1.g00020.1.sm.mkhc, Zpz_sc05105.1.g00010.1.sm.mkhc,
Zpz_sc02309.1.g00010.1.am.mk, Zpz_sc03592.1.g00040.1.am.mk, Zpz_sc00470.1.g00290.1.sm.mkhc, Zpz_sc00109.1.g00010.1.sm.mkhc, Zpz_sc01086.1.g00170.1.am.mkhc, Zpz_sc00141.1.g00430.1.am.mk, Zpz_sc01930.1.g00010.1.am.mk, Zpz_sc00020.1.g00470.1.sm.mkhc, Zpz_sc02349.1.g00090.1.sm.mk, Zpz_sc00444.1.g00090.1.am.mk, Zpz_sc00482.1.g00200.1.am.mk, Zpz_sc01724.1.g00070.1.am.mk, Zpz_sc00717.1.g00310.1.am.mk, Zpz_sc01751.1.g00010.1.sm.mkhc, Zpz_sc03621.1.g00050.1.sm.mk, Zpz_sc01609.1.g00040.1.am.mk, Zpz_sc00236.1.g00510.1.am.mk, Zpz_sc00148.1.g00680.1.sm.mk, Zpz_sc01211.1.g00190.1.am.mk, Zpz_sc02383.1.g00060.1.am.mk, Zpz_sc00533.1.g00310.1.sm.mkhc, Zpz_sc00374.1.g00060.1.sm.mkhc, Zpz_sc00518.1.g00280.1.sm.mkhc, Zpz_sc03170.1.g00020.1.am.mkhc, Zpz_sc00371.1.g00090.1.sm.mkhc,
Zpz_sc00003.1.g00240.1.sm.mkhc, Zpz_sc01547.1.g00050.1.sm.mk, Zpz_sc01522.1.g00140.1.am.mk, Zpz_sc00635.1.g00010.1.sm.mkhc, Zpz_sc03185.1.g00030.1.sm.mkhc, Zpz_sc00164.1.g00570.1.am.mk, Zpz_sc03885.1.g00040.1.sm.mkhc, Zpz_sc03097.1.g00030.1.am.mk, Zpz_sc00417.1.g00100.1.sm.mkhc, Zpz_sc00789.1.g00080.1.am.mk, Zpz_sc02265.1.g00050.1.am.mk, Zpz_sc06916.1.g00010.1.am.mk, Zpz_sc01360.1.g00030.1.am.mkhc, Zpz_sc00432.1.g00090.1.sm.mkhc, Zpz_sc00127.1.g00290.1.sm.mkhc, Zpz_sc00382.1.g00080.1.sm.mkhc, Zpz_sc02386.1.g00010.1.sm.mkhc, Zpz_sc02994.1.g00060.1.am.mkhc, Zpz_sc01165.1.g00240.1.sm.mk, Zpz_sc03007.1.g00030.1.sm.mk, Zpz_sc01549.1.g00070.1.am.mk, Zpz_sc00702.1.g00110.1.sm.mkhc, Zpz_sc00091.1.g00330.1.es.mkhc, Zpz_sc00150.1.g00230.1.am.mk, Zpz_sc00664.1.g00040.1.am.mk,
Zpz_sc01745.1.g00130.1.sm.mk, Zpz_sc00448.1.g00070.1.am.mk, Zpz_sc01937.1.g00140.1.sm.mkhc, Zpz_sc02391.1.g00110.1.sm.mk, Zpz_sc01110.1.g00120.1.sm.mkhc, Zpz_sc02980.1.g00040.1.am.mk, Zpz_sc00096.1.g00660.1.sm.mk, Zpz_sc03089.1.g00030.1.am.mk, Zpz_sc01243.1.g00040.1.am.mk, Zpz_sc00115.1.g00080.1.sm.mkhc, Zpz_sc01413.1.g00030.1.sm.mkhc, Zpz_sc01700.1.g00110.1.sm.mk, Zpz_sc03311.1.g00050.1.am.mk, Zpz_sc01482.1.g00060.1.sm.mkhc, Zpz_sc01733.1.g00190.1.sm.mkhc, Zpz_sc02994.1.g00050.1.sm.mk, Zpz_sc00220.1.g00190.1.sm.mk, Zpz_sc01134.1.g00090.1.am.mk, Zpz_sc01130.1.g00130.1.sm.mkhc, Zpz_sc00274.1.g00220.1.sm.mk, Zpz_sc01502.1.g00170.1.am.mk, Zpz_sc00536.1.g00260.1.sm.mkhc, Zpz_sc03478.1.g00060.1.am.mk, Zpz_sc01981.1.g00030.1.am.mk, Zpz_sc00533.1.g00290.1.am.mk,
Zpz_sc00563.1.g00030.1.am.mk, Zpz_sc02375.1.g00040.1.sm.mkhc, Zpz_sc00282.1.g00340.1.sm.mkhc, Zpz_sc00145.1.g00410.1.am.mk, Zpz_sc03048.1.g00040.1.am.mk, Zpz_sc01182.1.g00130.1.am.mkhc, Zpz_sc02009.1.g00020.1.sm.mkhc, Zpz_sc00707.1.g00150.1.sm.mkhc, Zpz_sc02724.1.g00060.1.sm.mkhc, Zpz_sc00449.1.g00150.1.am.mk, Zpz_sc00145.1.g00050.1.am.mk, Zpz_sc04147.1.g00040.1.sm.mk, Zpz_sc04110.1.g00040.1.am.mkhc, Zpz_sc02171.1.g00070.1.sm.mk, Zpz_sc00017.1.g01460.1.am.mk, Zpz_sc00039.1.g00940.1.sm.mk, Zpz_sc01192.1.g00220.1.sm.mkhc, Zpz_sc01618.1.g00190.1.sm.mkhc, Zpz_sc00055.1.g00190.1.am.mk, Zpz_sc04519.1.g00050.1.sm.mkhc, Zpz_sc00546.1.g00200.1.sm.mkhc, Zpz_sc02305.1.g00020.1.am.mk, Zpz_sc00278.1.g00460.1.sm.mkhc, Zpz_sc00343.1.g00040.1.sm.mk, Zpz_sc00684.1.g00090.1.sm.mkhc,
Zpz_sc01455.1.g00120.1.sm.mk, Zpz_sc01159.1.g00020.1.am.mk, Zpz_sc00046.1.g00720.1.sm.mkhc, Zpz_sc04867.1.g00010.1.am.mk, Zpz_sc02209.1.g00070.1.sm.mkhc, Zpz_sc00767.1.g00030.1.sm.mk, Zpz_sc02157.1.g00100.1.am.mkhc, Zpz_sc02920.1.g00060.1.sm.mkhc, Zpz_sc00505.1.g00110.1.am.mk, Zpz_sc00798.1.g00140.1.am.mk, Zpz_sc01990.1.g00110.1.sm.mkhc, Zpz_sc00144.1.g00250.1.sm.mkhc, Zpz_sc05322.1.g00030.1.am.mk, Zpz_sc02100.1.g00050.1.sm.mkhc, Zpz_sc03777.1.g00010.1.sm.mk, Zpz_sc02440.1.g00120.1.sm.mkhc, Zpz_sc00461.1.g00200.1.am.mk, Zpz_sc00780.1.g00060.1.sm.mk, Zpz_sc02455.1.g00040.1.sm.mk, Zpz_sc00655.1.g00060.1.sm.mk, Zpz_sc01923.1.g00050.1.am.mk, Zpz_sc02356.1.g00080.1.sm.mk, Zpz_sc01147.1.g00150.1.am.mk, Zpz_sc00160.1.g00140.1.am.mk, Zpz_sc00341.1.g00220.1.sm.mk,
Zpz_sc00096.1.g00590.1.am.mkhc, Zpz_sc02563.1.g00010.1.sm.mk, Zpz_sc02717.1.g00040.1.am.mk, Zpz_sc04823.1.g00030.1.am.mk, Zpz_sc01149.1.g00140.1.sm.mkhc, Zpz_sc04145.1.g00070.1.sm.mk, Zpz_sc03561.1.g00090.1.sm.mk, Zpz_sc00403.1.g00020.1.sm.mkhc, Zpz_sc01689.1.g00060.1.es.mkhc, Zpz_sc00278.1.g00320.1.sm.mkhc, Zpz_sc02316.1.g00030.1.sm.mkhc, Zpz_sc02318.1.g00040.1.am.mk, Zpz_sc00923.1.g00210.1.sm.mkhc, Zpz_sc03769.1.g00010.1.am.mkhc, Zpz_sc00657.1.g00350.1.sm.mkhc, Zpz_sc02127.1.g00050.1.am.mk, Zpz_sc00448.1.g00290.1.am.mk, Zpz_sc01659.1.g00030.1.sm.mkhc, Zpz_sc01339.1.g00200.1.am.mk, Zpz_sc03689.1.g00070.1.sm.mkhc, Zpz_sc03116.1.g00060.1.am.mk, Zpz_sc00927.1.g00040.1.am.mk, Zpz_sc06603.1.g00010.1.am.mk, Zpz_sc01398.1.g00080.1.am.mk, Zpz_sc04897.1.g00040.1.am.mk,
Zpz_sc00166.1.g00030.1.am.mk, Zpz_sc00360.1.g00290.1.sm.mkhc, Zpz_sc01104.1.g00080.1.am.mk, Zpz_sc00016.1.g00980.1.am.mkhc, Zpz_sc00111.1.g00160.1.am.mkhc, Zpz_sc00833.1.g00010.1.am.mk, Zpz_sc03396.1.g00030.1.am.mk, Zpz_sc00461.1.g00240.1.am.mk, Zpz_sc01401.1.g00090.1.am.mkhc, Zpz_sc00041.1.g00090.1.sm.mk, Zpz_sc00041.1.g00110.1.sm.mkhc, Zpz_sc00948.1.g00180.1.sm.mk, Zpz_sc02051.1.g00050.1.sm.mkhc, Zpz_sc00124.1.g00670.1.sm.mkhc, Zpz_sc01496.1.g00010.1.sm.mk, Zpz_sc00480.1.g00260.1.sm.mkhc, Zpz_sc01605.1.g00060.1.sm.mkhc, Zpz_sc01668.1.g00050.1.sm.mkhc, Zpz_sc02359.1.g00020.1.sm.mkhc, Zpz_sc03981.1.g00060.1.sm.mk, Zpz_sc00301.1.g00070.1.sm.mkhc, Zpz_sc01207.1.g00210.1.am.mk, Zpz_sc03217.1.g00010.1.am.mk, Zpz_sc00774.1.g00220.1.sm.mkhc, Zpz_sc01418.1.g00110.1.sm.mkhc,
Zpz_sc04428.1.g00040.1.sm.mk, Zpz_sc00448.1.g00270.1.sm.mkhc, Zpz_sc01715.1.g00030.1.sm.mkhc, Zpz_sc04639.1.g00050.1.sm.mkhc, Zpz_sc00462.1.g00070.1.am.mkhc, Zpz_sc01305.1.g00120.1.sm.mkhc, Zpz_sc00836.1.g00140.1.sm.mkhc, Zpz_sc00294.1.g00040.1.am.mk, Zpz_sc01128.1.g00130.1.sm.mk, Zpz_sc01850.1.g00030.1.sm.mk, Zpz_sc01713.1.g00110.1.am.mk, Zpz_sc03075.1.g00110.1.sm.mkhc, Zpz_sc07317.1.g00010.1.am.mk, Zpz_sc02463.1.g00140.1.sm.mk, Zpz_sc00237.1.g00420.1.sm.mk, Zpz_sc00831.1.g00240.1.sm.mk, Zpz_sc00563.1.g00140.1.sm.mkhc, Zpz_sc01670.1.g00120.1.sm.mk, Zpz_sc03202.1.g00050.1.sm.mk, Zpz_sc00366.1.g00100.1.am.mk, Zpz_sc01996.1.g00140.1.am.mk, Zpz_sc00550.1.g00290.1.sm.mk, Zpz_sc01852.1.g00050.1.am.mkhc, Zpz_sc00855.1.g00100.1.sm.mk, Zpz_sc00097.1.g00630.1.am.mk,
Zpz_sc00381.1.g00110.1.am.mk, Zpz_sc00251.1.g00100.1.am.mk, Zpz_sc02393.1.g00120.1.am.mk, Zpz_sc01421.1.g00020.1.am.mk, Zpz_sc05105.1.g00030.1.sm.mkhc, Zpz_sc00950.1.g00170.1.am.mk, Zpz_sc00210.1.g00330.1.am.mk, Zpz_sc01072.1.g00060.1.sm.mkhc, Zpz_sc05382.1.g00010.1.am.mk, Zpz_sc04414.1.g00030.1.sm.mkhc, Zpz_sc03887.1.g00010.1.am.mk, Zpz_sc02495.1.g00070.1.sm.mk, Zpz_sc00429.1.g00120.1.am.mk, Zpz_sc00539.1.g00040.1.am.mk, Zpz_sc00110.1.g00630.1.am.mk, Zpz_sc03576.1.g00030.1.sm.mkhc, Zpz_sc00003.1.g00680.1.am.mk, Zpz_sc00235.1.g00420.1.am.mk, Zpz_sc04222.1.g00030.1.sm.mk, Zpz_sc00001.1.g01780.1.sm.mkhc, Zpz_sc00171.1.g00100.1.sm.mkhc, Zpz_sc03477.1.g00060.1.sm.mk, Zpz_sc00974.1.g00020.1.am.mk, Zpz_sc03314.1.g00050.1.sm.mk, Zpz_sc00274.1.g00270.1.am.mk,
Zpz_sc01827.1.g00100.1.am.mk, Zpz_sc03998.1.g00010.1.am.mk, Zpz_sc01079.1.g00040.1.am.mk, Zpz_sc00351.1.g00070.1.am.mk, Zpz_sc00605.1.g00020.1.sm.mkhc, Zpz_sc01485.1.g00100.1.am.mk, Zpz_sc00261.1.g00070.1.am.mk, Zpz_sc02666.1.g00050.1.am.mk, Zpz_sc01549.1.g00040.1.am.mk, Zpz_sc01445.1.g00080.1.am.mk, Zpz_sc00975.1.g00070.1.am.mk, Zpz_sc00154.1.g00110.1.am.mk, Zpz_sc00050.1.g00810.1.am.mk, Zpz_sc01977.1.g00010.1.am.mk, Zpz_sc01310.1.g00100.1.am.mkhc, Zpz_sc02891.1.g00100.1.am.mkhc, Zpz_sc05492.1.g00020.1.am.mk, Zpz_sc00935.1.g00110.1.am.mk, Zpz_sc01417.1.g00100.1.sm.mkhc, Zpz_sc00793.1.g00030.1.am.mk, Zpz_sc01319.1.g00050.1.am.mk, Zpz_sc00345.1.g00170.1.sm.mk, Zpz_sc00799.1.g00030.1.sm.mk, Zpz_sc03865.1.g00070.1.am.mk, Zpz_sc00522.1.g00100.1.sm.mkhc,
Zpz_sc01087.1.g00260.1.am.mkhc, Zpz_sc00258.1.g00020.1.am.mk, Zpz_sc04521.1.g00030.1.am.mk, Zpz_sc04474.1.g00010.1.am.mk, Zpz_sc02959.1.g00020.1.sm.mk, Zpz_sc01272.1.g00100.1.sm.mkhc, Zpz_sc00797.1.g00160.1.am.mkhc, Zpz_sc00783.1.g00030.1.sm.mk, Zpz_sc01319.1.g00020.1.am.mk, Zpz_sc00891.1.g00040.1.sm.mkhc, Zpz_sc03521.1.g00010.1.sm.mkhc, Zpz_sc00036.1.g00200.1.am.mk, Zpz_sc01706.1.g00120.1.sm.mkhc, Zpz_sc00335.1.g00060.1.am.mk, Zpz_sc00231.1.g00200.1.am.mk, Zpz_sc01894.1.g00060.1.am.mk, Zpz_sc03205.1.g00040.1.am.mk, Zpz_sc00395.1.g00410.1.es.mkhc, Zpz_sc00391.1.g00410.1.sm.mk, Zpz_sc00521.1.g00240.1.am.mk, Zpz_sc00111.1.g00530.1.sm.mk, Zpz_sc01444.1.g00040.1.sm.mk, Zpz_sc00309.1.g00450.1.sm.mkhc, Zpz_sc00140.1.g00130.1.sm.mkhc, Zpz_sc00175.1.g00030.1.sm.mkhc,
Zpz_sc03753.1.g00010.1.am.mk, Zpz_sc02102.1.g00080.1.am.mk, Zpz_sc00086.1.g00750.1.am.mk, Zpz_sc00626.1.g00070.1.am.mk, Zpz_sc00008.1.g00070.1.am.mk, Zpz_sc00644.1.g00200.1.am.mkhc, Zpz_sc00823.1.g00070.1.sm.mk, Zpz_sc02402.1.g00030.1.sm.mkhc, Zpz_sc02774.1.g00010.1.am.mk, Zpz_sc04311.1.g00080.1.sm.mkhc, Zpz_sc00926.1.g00190.1.sm.mkhc, Zpz_sc02235.1.g00120.1.sm.mkhc, Zpz_sc00046.1.g01060.1.sm.mk, Zpz_sc02611.1.g00100.1.am.mk, Zpz_sc00200.1.g00280.1.sm.mkhc, Zpz_sc00046.1.g01040.1.sm.mkhc, Zpz_sc00007.1.g00480.1.sm.mkhc, Zpz_sc00107.1.g00130.1.sm.mkhc, Zpz_sc02595.1.g00030.1.am.mkhc, Zpz_sc01719.1.g00090.1.sm.mkhc, Zpz_sc01723.1.g00120.1.sm.mk, Zpz_sc00598.1.g00260.1.sm.mk, Zpz_sc00041.1.g00120.1.am.mk, Zpz_sc03698.1.g00010.1.sm.mkhc, Zpz_sc00828.1.g00010.1.am.mk,
Zpz_sc00778.1.g00140.1.sm.mkhc, Zpz_sc00208.1.g00440.1.am.mk, Zpz_sc00541.1.g00100.1.sm.mkhc, Zpz_sc00192.1.g00210.1.sm.mk, Zpz_sc06338.1.g00010.1.am.mk, Zpz_sc00113.1.g00270.1.am.mk, Zpz_sc01727.1.g00060.1.am.mk, Zpz_sc01550.1.g00050.1.sm.mk, Zpz_sc00286.1.g00240.1.sm.mkhc, Zpz_sc02468.1.g00120.1.am.mk, Zpz_sc04480.1.g00010.1.am.mk, Zpz_sc02676.1.g00020.1.am.mk, Zpz_sc01379.1.g00140.1.sm.mkhc, Zpz_sc00012.1.g00750.1.am.mk, Zpz_sc07564.1.g00010.1.am.mk, Zpz_sc01215.1.g00020.1.sm.mk, Zpz_sc01383.1.g00090.1.am.mk, Zpz_sc00859.1.g00010.1.am.mk, Zpz_sc03076.1.g00010.1.am.mk, Zpz_sc01211.1.g00050.1.sm.mk, Zpz_sc01995.1.g00110.1.sm.mkhc, Zpz_sc01864.1.g00070.1.am.mk, Zpz_sc04307.1.g00030.1.am.mk, Zpz_sc07448.1.g00010.1.sm.mk, Zpz_sc02062.1.g00050.1.sm.mkhc,
Zpz_sc00483.1.g00110.1.sm.mk, Zpz_sc00433.1.g00080.1.sm.mk, Zpz_sc01294.1.g00050.1.sm.mk, Zpz_sc01866.1.g00130.1.sm.mkhc, Zpz_sc00260.1.g00060.1.am.mk, Zpz_sc00332.1.g00190.1.sm.mk, Zpz_sc00060.1.g00630.1.sm.mkhc, Zpz_sc01233.1.g00050.1.sm.mk, Zpz_sc01625.1.g00140.1.am.mkhc, Zpz_sc00495.1.g00490.1.sm.mkhc, Zpz_sc00065.1.g00030.1.sm.mkhc, Zpz_sc00940.1.g00020.1.sm.mkhc, Zpz_sc00440.1.g00060.1.am.mk, Zpz_sc00845.1.g00050.1.sm.mkhc, Zpz_sc03475.1.g00020.1.sm.mkhc, Zpz_sc01162.1.g00130.1.am.mk, Zpz_sc03149.1.g00020.1.am.mk, Zpz_sc00992.1.g00110.1.am.mk, Zpz_sc00206.1.g00110.1.sm.mk, Zpz_sc04393.1.g00030.1.am.mk, Zpz_sc03372.1.g00040.1.sm.mk, Zpz_sc00097.1.g00370.1.sm.mk, Zpz_sc00533.1.g00320.1.am.mk, Zpz_sc00079.1.g00150.1.am.mk, Zpz_sc01324.1.g00020.1.sm.mk,
Zpz_sc02155.1.g00150.1.sm.mkhc, Zpz_sc00105.1.g00090.1.sm.mkhc, Zpz_sc02693.1.g00100.1.sm.mk, Zpz_sc00360.1.g00200.1.am.mk, Zpz_sc00018.1.g00820.1.sm.mkhc, Zpz_sc01784.1.g00090.1.sm.mkhc, Zpz_sc01422.1.g00120.1.sm.mkhc, Zpz_sc00410.1.g00270.1.am.mk, Zpz_sc02191.1.g00140.1.am.mk, Zpz_sc00002.1.g01780.1.sm.mk, Zpz_sc02953.1.g00060.1.am.mk, Zpz_sc00797.1.g00290.1.sm.mkhc, Zpz_sc00470.1.g00070.1.am.mk, Zpz_sc03080.1.g00110.1.sm.mk, Zpz_sc05055.1.g00020.1.sm.mkhc, Zpz_sc00050.1.g00410.1.sm.mkhc, Zpz_sc01381.1.g00230.1.am.mk, Zpz_sc00182.1.g00080.1.sm.mk, Zpz_sc00365.1.g00330.1.am.mk, Zpz_sc01926.1.g00060.1.am.mk, Zpz_sc02056.1.g00040.1.am.mk, Zpz_sc00279.1.g00390.1.am.mk, Zpz_sc02518.1.g00060.1.sm.mk, Zpz_sc00292.1.g00030.1.sm.mkhc, Zpz_sc00378.1.g00200.1.am.mkhc,
Zpz_sc03315.1.g00070.1.am.mk, Zpz_sc00981.1.g00180.1.sm.mk, Zpz_sc00371.1.g00190.1.sm.mk, Zpz_sc02950.1.g00020.1.am.mk, Zpz_sc01603.1.g00010.1.sm.mkhc, Zpz_sc02786.1.g00050.1.am.mk, Zpz_sc00603.1.g00020.1.sm.mk, Zpz_sc03337.1.g00070.1.sm.mk, Zpz_sc00846.1.g00040.1.sm.mk, Zpz_sc03337.1.g00060.1.sm.mkhc, Zpz_sc00103.1.g00450.1.sm.mkhc, Zpz_sc00278.1.g00250.1.am.mk, Zpz_sc00033.1.g00240.1.sm.mk, Zpz_sc04202.1.g00010.1.am.mk, Zpz_sc00839.1.g00060.1.sm.mk, Zpz_sc02865.1.g00070.1.am.mk, Zpz_sc02399.1.g00050.1.sm.mk, Zpz_sc00522.1.g00030.1.sm.mkhc, Zpz_sc00676.1.g00050.1.am.mk, Zpz_sc01192.1.g00050.1.am.mk, Zpz_sc00669.1.g00120.1.sm.mkhc, Zpz_sc02709.1.g00030.1.sm.mkhc, Zpz_sc01347.1.g00050.1.am.mk, Zpz_sc01336.1.g00110.1.am.mk, Zpz_sc00471.1.g00180.1.sm.mkhc,
Zpz_sc01012.1.g00140.1.am.mk, Zpz_sc01379.1.g00110.1.am.mk, Zpz_sc00835.1.g00280.1.am.mk, Zpz_sc00601.1.g00100.1.am.mk, Zpz_sc01414.1.g00050.1.sm.mkhc, Zpz_sc03403.1.g00040.1.am.mk, Zpz_sc03013.1.g00010.1.sm.mk, Zpz_sc00948.1.g00030.1.sm.mkhc, Zpz_sc01105.1.g00150.1.sm.mk, Zpz_sc00282.1.g00190.1.sm.mk, Zpz_sc01581.1.g00150.1.sm.mkhc, Zpz_sc03937.1.g00010.1.am.mk, Zpz_sc04195.1.g00020.1.am.mk, Zpz_sc00071.1.g00040.1.sm.mkhc, Zpz_sc02493.1.g00120.1.sm.mkhc, Zpz_sc00194.1.g00420.1.sm.mkhc, Zpz_sc01410.1.g00090.1.sm.mkhc, Zpz_sc01056.1.g00160.1.sm.mkhc, Zpz_sc00055.1.g00840.1.sm.mk, Zpz_sc00103.1.g00610.1.sm.mk, Zpz_sc00196.1.g00550.1.am.mk, Zpz_sc00992.1.g00170.1.am.mkhc, Zpz_sc00453.1.g00170.1.am.mk, Zpz_sc00355.1.g00360.1.sm.mk, Zpz_sc00149.1.g00440.1.sm.mk,
Zpz_sc00407.1.g00040.1.sm.mk, Zpz_sc01722.1.g00010.1.am.mkhc, Zpz_sc01517.1.g00040.1.sm.mk, Zpz_sc00585.1.g00270.1.sm.mkhc, Zpz_sc00856.1.g00330.1.am.mk, Zpz_sc02733.1.g00010.1.am.mk, Zpz_sc00016.1.g00540.1.sm.mkhc, Zpz_sc02013.1.g00150.1.sm.mkhc, Zpz_sc00817.1.g00270.1.am.mk, Zpz_sc05325.1.g00010.1.sm.mkhc, Zpz_sc00614.1.g00070.1.am.mk, Zpz_sc00869.1.g00110.1.sm.mk, Zpz_sc01323.1.g00040.1.am.mk, Zpz_sc00117.1.g00560.1.sm.mkhc, Zpz_sc01723.1.g00180.1.sm.mkhc, Zpz_sc00020.1.g01200.1.am.mk, Zpz_sc02291.1.g00060.1.sm.mkhc, Zpz_sc03028.1.g00050.1.sm.mkhc, Zpz_sc01987.1.g00070.1.sm.mk, Zpz_sc00121.1.g00300.1.es.mkhc, Zpz_sc00524.1.g00160.1.sm.mk, Zpz_sc04395.1.g00020.1.sm.mkhc, Zpz_sc00717.1.g00130.1.sm.mkhc, Zpz_sc01937.1.g00040.1.am.mk, Zpz_sc00020.1.g01250.1.am.mkhc,
Zpz_sc02445.1.g00040.1.sm.mk, Zpz_sc00018.1.g00570.1.am.mk, Zpz_sc00351.1.g00010.1.am.mk, Zpz_sc03075.1.g00040.1.sm.mk, Zpz_sc00300.1.g00030.1.sm.mkhc, Zpz_sc01417.1.g00220.1.sm.mk, Zpz_sc02761.1.g00090.1.sm.mkhc, Zpz_sc04701.1.g00060.1.am.mk, Zpz_sc00916.1.g00030.1.am.mk, Zpz_sc00016.1.g01300.1.sm.mk, Zpz_sc01127.1.g00050.1.am.mk, Zpz_sc00022.1.g00910.1.sm.mkhc, Zpz_sc02564.1.g00050.1.am.mk, Zpz_sc00139.1.g00260.1.sm.mk, Zpz_sc00375.1.g00430.1.sm.mkhc, Zpz_sc00025.1.g00260.1.sm.mkhc, Zpz_sc04516.1.g00030.1.am.mk, Zpz_sc00645.1.g00290.1.sm.mk, Zpz_sc03298.1.g00070.1.am.mk, Zpz_sc01011.1.g00070.1.sm.mkhc, Zpz_sc01818.1.g00020.1.am.mk, Zpz_sc00570.1.g00050.1.am.mk, Zpz_sc01506.1.g00110.1.sm.mkhc, Zpz_sc00356.1.g00150.1.sm.mkhc, Zpz_sc00549.1.g00140.1.am.mk
